# Cell wall organisation > hemicellulose > xylan > biosynthesis > xylosyltransferase activities > xylosyltransferase (IRX9)

Organism: Schrenkiella parvula
Source: MapMan bin assignment (PLAZA 5.0)

Genes assigned to this bin (2):
- Sp1g23830
- Sp4g19410

Identifier: 21.2.2.1.3.1
Parent bin: Cell wall organisation > hemicellulose > xylan > biosynthesis > xylosyltransferase activities
